# Carbon fixation in photosynthetic organisms - Hippea maritima
KEGG pathway hmr00710
Organism: Hippea maritima (Prokaryotes > Bacteria > Campylobacterota > Hippea)
The steps and any description are KEGG's general ones. This genome's genes are matched to them by orthology.
Class: Metabolism > Energy metabolism

## Reductive pentose phosphate cycle (Calvin cycle) (module M00165, partly present)
Step 1: CO2 + D-Ribulose 1,5-bisphosphate => 3-Phospho-D-glycerate. Reaction R00024. No gene is listed for this step.
Step 2: 3-Phospho-D-glycerate => 3-Phospho-D-glyceroyl phosphate. ATP + 3-Phospho-D-glycerate <=> ADP + 3-Phospho-D-glyceroyl phosphate (R01512, EC 2.7.2.3). Catalysed by phosphoglycerate kinase: Hipma_0158.
Step 3: 3-Phospho-D-glyceroyl phosphate => D-Glyceraldehyde 3-phosphate. D-Glyceraldehyde 3-phosphate + Orthophosphate + NAD+ <=> 3-Phospho-D-glyceroyl phosphate + NADH + H+ (R01061, EC 1.2.1.12). Catalysed by glyceraldehyde 3-phosphate dehydrogenase (phosphorylating): Hipma_0157.
Step 4: D-Glyceraldehyde 3-phosphate <=> Glycerone phosphate (R01015, EC 5.3.1.1). Catalysed by triosephosphate isomerase (TIM): Hipma_0159.
Step 5: D-Glyceraldehyde 3-phosphate + Glycerone phosphate => D-Fructose 1,6-bisphosphate. D-Fructose 1,6-bisphosphate <=> Glycerone phosphate + D-Glyceraldehyde 3-phosphate (R01068, EC 4.1.2.13). Catalysed by fructose-bisphosphate aldolase, class II: Hipma_1172.
Step 6: D-Fructose 1,6-bisphosphate => D-Fructose 6-phosphate. D-Fructose 1,6-bisphosphate + H2O <=> D-Fructose 6-phosphate + Orthophosphate (R00762, EC 3.1.3.11). Catalysed by fructose-1,6-bisphosphatase I: Hipma_0344.
Step 7: D-Fructose 6-phosphate + D-Glyceraldehyde 3-phosphate <=> D-Erythrose 4-phosphate + D-Xylulose 5-phosphate (R01067, EC 2.2.1.1). Catalysed by transketolase: Hipma_0011, Hipma_0012.
Step 8: D-Erythrose 4-phosphate + Glycerone phosphate => Sedoheptulose 1,7-bisphosphate. Sedoheptulose 1,7-bisphosphate <=> Glycerone phosphate + D-Erythrose 4-phosphate (R01829, EC 4.1.2.13). Catalysed by fructose-bisphosphate aldolase, class II: Hipma_1172.
Step 9: From the product of step 7: D-Erythrose 4-phosphate + D-Fructose 6-phosphate => Sedoheptulose 7-phosphate + D-Glyceraldehyde 3-phosphate. Sedoheptulose 7-phosphate + D-Glyceraldehyde 3-phosphate <=> D-Erythrose 4-phosphate + D-Fructose 6-phosphate (R08575, EC 2.2.1.2). Catalysed by transaldolase: Hipma_0562.
Step 10: From the product of step 8: Sedoheptulose 1,7-bisphosphate => Sedoheptulose 7-phosphate. Reaction R01845. No gene is listed for this step.
Step 11: Sedoheptulose 7-phosphate + D-Glyceraldehyde 3-phosphate <=> D-Ribose 5-phosphate + D-Xylulose 5-phosphate (R01641, EC 2.2.1.1). Catalysed by transketolase: Hipma_0011, Hipma_0012.
Step 12: D-Ribose 5-phosphate <=> D-Ribulose 5-phosphate (R01056, EC 5.3.1.6). Catalysed by ribose 5-phosphate isomerase B: Hipma_1307.
Step 13: From the product of step 11: D-Xylulose 5-phosphate => D-Ribulose 5-phosphate. D-Ribulose 5-phosphate <=> D-Xylulose 5-phosphate (R01529, EC 5.1.3.1). Catalysed by ribulose-phosphate 3-epimerase: Hipma_0278.
Step 14: D-Ribulose 5-phosphate => D-Ribulose 1,5-bisphosphate. Reaction R01523. No gene is listed for this step.

## Further reactions
Oxaloacetate => (S)-Malate. (S)-Malate + NAD+ <=> Oxaloacetate + NADH + H+ (R00342, EC 1.1.1.37). Catalysed by malate dehydrogenase: Hipma_0134.
(S)-Malate <=> Pyruvate + CO2. (S)-Malate + NADP+ <=> Pyruvate + CO2 + NADPH + H+ (R00216, EC 1.1.1.40). Catalysed by malate dehydrogenase (oxaloacetate-decarboxylating)(NADP+): Hipma_0099.
